L-fucose degradation in Paenibacillus anaericanus

Class: Carbohydrate degradation. Proteins placed by automatic annotation (unreviewed entries).

Sub-pathway: L-lactaldehyde and glycerone phosphate from L-fucose
Step 1 of 3: L-fucose isomerase (EC 5.3.1.25). Genes: fucI (EJP82_11435, A0A3S1BPK1)
  L-fucose = L-fuculose [RHEA:17233]
